23S rRNA modification in Auritidibacter NML130574

Genome GCF_003185725.2 (Actinomycetota); 3 of 12 orthologous groups present.

- RlmH, 23S rRNA pseudoU1915 N3-methylase RlmH (COG1576; EC 2.1.1.177): DCC27_RS07575 (WP_180342664.1, 152 aa)
- RlmN, 23S rRNA A2503 and tRNA A37 adenine C2-methylase RlmN (COG0820; EC 2.1.1.192): DCC27_RS10920 (WP_110110947.1, 463 aa)
- RluA, 23S rRNA- or tRNA-specific pseudouridine synthase RluA (COG0564; EC 5.4.99.28;EC 5.4.99.29): DCC27_RS04585 (WP_110100448.1, 314 aa), DCC27_RS07590 (WP_110110771.1, 355 aa)
Not found in this genome: RlmE (COG0293), RlmF (COG3129), RlmJ (COG2961), RlmK (COG1092), RlmL (COG0116), RlmM (COG2933), RlhA (COG0826), MrnC (COG1939), YhaM (COG3481)
